Methylamine degradation in Zestomonas carbonaria

Class: One-carbon metabolism. Proteins placed by automatic annotation (unreviewed entries).

Other members. Genes: mauD (PSEWESI4_01156, A0A7U7EKV8), PSEWESI4_01157 (A0A7U7EL11)
